# Ribosome - Porphyromonas gingivalis TDC60
KEGG pathway pgt03010
Organism: Porphyromonas gingivalis TDC60 (Prokaryotes > Bacteria > Bacteroidota > Porphyromonas)
Genes are placed on KEGG's reference pathway by orthology. The organism may not use every step.
Class: Genetic Information Processing > Translation

## Genes
PGTDC60_r0001: 16S ribosomal RNA [K01977]
PGTDC60_r0004: 16S ribosomal RNA [K01977]
PGTDC60_r0009: 16S ribosomal RNA [K01977]
PGTDC60_r0010: 16S ribosomal RNA [K01977]
PGTDC60_r0002: 23S ribosomal RNA [K01980]
PGTDC60_r0005: 23S ribosomal RNA [K01980]
PGTDC60_r0008: 23S ribosomal RNA [K01980]
PGTDC60_r0011: 23S ribosomal RNA [K01980]
PGTDC60_r0003: 5S ribosomal RNA [K01985]
PGTDC60_r0006: 5S ribosomal RNA [K01985]
PGTDC60_r0007: 5S ribosomal RNA [K01985]
PGTDC60_r0012: 5S ribosomal RNA [K01985]
rpsA (PGTDC60_2180): 30S ribosomal protein S1 [K02945]
rpsB (PGTDC60_1492): 30S ribosomal protein S2 [K02967]
rpsC (PGTDC60_0202): 30S ribosomal protein S3 [K02982]
rpsD (PGTDC60_0182): 30S ribosomal protein S4 [K02986]
rpsE (PGTDC60_0191): 30S ribosomal protein S5 [K02988]
rpsF (PGTDC60_1720): 30S ribosomal protein S6 [K02990]
rpsG (PGTDC60_0211): 30S ribosomal protein S7 [K02992]
rpsH (PGTDC60_0194): 30S ribosomal protein S8 [K02994]
rpsI (PGTDC60_1491): 30S ribosomal protein S9 [K02996]
rpsJ (PGTDC60_0209): 30S ribosomal protein S10 [K02946]
rpsK (PGTDC60_0183): 30S ribosomal protein S11 [K02948]
rpsL (PGTDC60_0212): 30S ribosomal protein S12 [K02950]
rpsM (PGTDC60_0184): 30S ribosomal protein S13 [K02952]
rpsN (PGTDC60_0195): 30S ribosomal protein S14 [K02954]
rpsO (PGTDC60_1378): 30S ribosomal protein S15 [K02956]
rpsP (PGTDC60_1303): 30S ribosomal protein S16 [K02959]
rpsQ (PGTDC60_0199): 30S ribosomal protein S17 [K02961]
rpsR (PGTDC60_1721): 30S ribosomal protein S18 [K02963]
rpsS (PGTDC60_0204): 30S ribosomal protein S19 [K02965]
rpsT (PGTDC60_0577): 30S ribosomal protein S20 [K02968]
rpsU (PGTDC60_1500): 30S ribosomal protein S21 [K02970]
rplA (PGTDC60_1506): 50S ribosomal protein L1 [K02863]
rplB (PGTDC60_0205): 50S ribosomal protein L2 [K02886]
rplC (PGTDC60_0208): 50S ribosomal protein L3 [K02906]
rplD (PGTDC60_0207): 50S ribosomal protein L4 [K02926]
rplE (PGTDC60_0196): 50S ribosomal protein L5 [K02931]
rplF (PGTDC60_0193): 50S ribosomal protein L6 [K02933]
rplI (PGTDC60_1722): 50S ribosomal protein L9 [K02939]
rplJ (PGTDC60_1507): 50S ribosomal protein L10 [K02864]
rplK (PGTDC60_1505): 50S ribosomal protein L11 [K02867]
rplL (PGTDC60_1508): 50S ribosomal protein L7/L12 [K02935]
rplM (PGTDC60_1490): 50S ribosomal protein L13 [K02871]
rplN (PGTDC60_0198): 50S ribosomal protein L14 [K02874]
rplO (PGTDC60_0189): 50S ribosomal protein L15 [K02876]
rplP (PGTDC60_0201): 50S ribosomal protein L16 [K02878]
rplQ (PGTDC60_0180): 50S ribosomal protein L17 [K02879]
rplR (PGTDC60_0192): 50S ribosomal protein L18 [K02881]
rplS (PGTDC60_0036): 50S ribosomal protein L19 [K02884]
rplT (PGTDC60_0906): 50S ribosomal protein L20 [K02887]
rplU (PGTDC60_1434): 50S ribosomal protein L21 [K02888]
rplV (PGTDC60_0203): 50S ribosomal protein L22 [K02890]
rplW (PGTDC60_0206): 50S ribosomal protein L23 [K02892]
rplX (PGTDC60_0197): 50S ribosomal protein L24 [K02895]
rplY (PGTDC60_0443): 50S ribosomal protein L25/general stress protein Ctc [K02897]
rpmA (PGTDC60_1435): 50S ribosomal protein L27 [K02899]
rpmB (PGTDC60_0232): 50S ribosomal protein L28 [K02902]
rpmC (PGTDC60_0200): 50S ribosomal protein L29 [K02904]
rpmD (PGTDC60_0190): 50S ribosomal protein L30 [K02907]
rpmE2 (PGTDC60_1717): 50S ribosomal protein L31 type B [K02909]
rpmF (PGTDC60_1283): 50S ribosomal protein L32 [K02911]
rpmG (PGTDC60_0231): 50S ribosomal protein L33 [K02913]
rpmH (PGTDC60_1783): 50S ribosomal protein L34 [K02914]
rpmI (PGTDC60_0907): 50S ribosomal protein L35 [K02916]
rpmJ (PGTDC60_0185): 50S ribosomal protein L36 [K02919]
